Organism: Polarella glacialis. Proteins placed by automatic annotation (unreviewed entries).

Sub-pathway: betaine aldehyde from choline (monooxygenase route)
Step 1 of 1: choline monooxygenase (EC 1.14.15.7). Genes: PGLA1383_LOCUS33154 (A0A813FT73)
  choline + 2 reduced [2Fe-2S]-[ferredoxin] + O2 + 2 H(+) = betaine aldehyde hydrate + 2 oxidized [2Fe-2S]-[ferredoxin] + H2O [RHEA:17769]

Pathway: betaine biosynthesis via choline pathway (amine and polyamine biosynthesis) in Polarella glacialis.
